# Base excision repair - Parabacteroides merdae
KEGG pathway pmer03410
Organism: Parabacteroides merdae (Prokaryotes > Bacteria > Bacteroidota > Parabacteroides)
Derived from the reference map by orthology, which does not show that the pathway is active here.
Class: Genetic Information Processing > Replication and repair

Base excision repair (BER) is the predominant DNA damage repair pathway for the processing of small base lesions, derived from oxidation and alkylation damages. BER is normally defined as DNA repair initiated by lesion-specific DNA glycosylases and completed by either of the two sub-pathways: short-patch BER where only one nucleotide is replaced and long-patch BER where 2-13 nucleotides are replaced. Each sub-pathway of BER relies on the formation of protein complexes that assemble at the site of the DNA lesion and facilitate repair in a coordinated fashion. This process of complex formation appears to provide an increase in specificity and efficiency to the BER pathway, thereby facilitating the maintenance of genome integrity by preventing the accumulation of highly toxic repair intermediates.

## Genes
- nth (INE87_01358): Endonuclease III [K10773; EC 3.2.2.-, 4.2.99.18]
- ung_1 (INE87_01997): Uracil-DNA glycosylase [K03648; EC 3.2.2.27]
- ung_2 (INE87_03370): Uracil-DNA glycosylase [K03648; EC 3.2.2.27]
- mutY (INE87_03833): Adenine DNA glycosylase [K03575; EC 3.2.2.31]
- tag (INE87_03590): DNA-3-methyladenine glycosylase 1 [K01246; EC 3.2.2.20]
- exoA (INE87_00144): Exodeoxyribonuclease [K01142; EC 3.1.11.2]
- INE87_02204: Endonuclease/Exonuclease/phosphatase family protein [K01142; EC 3.1.11.2]
- nfo (INE87_01179): Endonuclease 4 [K01151; EC 3.1.21.2]
- polA (INE87_02649): DNA polymerase I [K02335; EC 2.7.7.7]
- recJ (INE87_01013): Single-stranded-DNA-specific exonuclease RecJ [K07462; EC 3.1.-.-]
- ligA (INE87_00455): DNA ligase [K01972; EC 6.5.1.2]
